Pathway: O-Antigen repeat unit biosynthesis - Cronobacter muytjensii
KEGG pathway cmw00542
Organism: Cronobacter muytjensii (Prokaryotes > Bacteria > Enterobacteria > Cronobacter)
Genes are placed on KEGG's reference pathway by orthology. The organism may not use every step.
Class: Metabolism > Glycan biosynthesis and metabolism

O-antigen is a repetitive glycan polymer synthesized as the most variable part in the lipopolysaccharide (LPS) biosynthesis (map00541). Structural diversity of O-antigen repeat units results from genetic diversity as summarized here for completely sequenced Escherichia coli genomes, many of which are for pathogenic strains.

Genes
* AFK63_17380: UDP-phosphate N-acetylglucosaminyl 1-phosphate transferase [K02851; EC 2.7.8.33, 2.7.8.35]
